Organism: Actinomycetospora corticicola. Proteins placed by automatic annotation (unreviewed entries).

Sub-pathway: (S)-malate from fumarate
Step 1 of 1: fumarate hydratase (EC 4.2.1.2). Genes: fumC (BJ983_005443, A0A7Y9E1C8)
  (S)-malate = fumarate + H2O [RHEA:12460]

Sub-pathway: isocitrate from oxaloacetate
Step 1 of 2: citrate synthase (unknown stereospecificity) (EC 2.3.3.16); citrate (Si)-synthase (EC 2.3.3.1). Genes: BJ983_001380 (A0A7Y9DTL1), BJ983_003356 (A0A7Y9J7C0)
  oxaloacetate + acetyl-CoA + H2O = citrate + CoA + H(+) [RHEA:16845]
Step 2 of 2: aconitate hydratase (EC 4.2.1.3). Genes: BJ983_001564 (A0A7Y9DUM6)
  citrate = D-threo-isocitrate [RHEA:10336]

Sub-pathway: succinyl-CoA from 2-oxoglutarate (dehydrogenase route)
Step 1 of 1: dihydrolipoyllysine-residue succinyltransferase (EC 2.3.1.61); oxoglutarate dehydrogenase (succinyl-transferring) (EC 1.2.4.2). Genes: BJ983_003034 (A0A7Y9DXD0)
  N(6)-[(R)-dihydrolipoyl]-L-lysyl-[protein] + succinyl-CoA = N(6)-[(R)-S(8)-succinyldihydrolipoyl]-L-lysyl-[protein] + CoA [RHEA:15213]
  N(6)-[(R)-lipoyl]-L-lysyl-[protein] + 2-oxoglutarate + H(+) = N(6)-[(R)-S(8)-succinyldihydrolipoyl]-L-lysyl-[protein] + CO2 [RHEA:12188]

Sub-pathway: succinate from succinyl-CoA (ligase route)
Step 1 of 1: succinate--CoA ligase (ADP-forming) (EC 6.2.1.5); succinate--CoA ligase (GDP-forming) (EC 6.2.1.4). Genes: sucD (BJ983_003735, A0A7Y9DY03), sucC (BJ983_003736, A0A7Y9DY64)
  succinate + ATP + CoA = succinyl-CoA + ADP + phosphate [RHEA:17661]
  GTP + succinate + CoA = succinyl-CoA + GDP + phosphate [RHEA:22120]

Not placed at a step:
Other members. Genes: BJ983_001381 (A0A7Y9DTT4), BJ983_003221 (A0A7Y9J761)

Pathway: tricarboxylic acid cycle (carbohydrate metabolism) in Actinomycetospora corticicola.
